One subsystem of AGORA2 Bacteroides cellulosilyticus ERR2230100, a genome-scale metabolic model of Bacteroides cellulosilyticus ERR2230100, version 2.01: 12 reactions and 11 genes.

reaction | equation | compartment | EC | gene rule | PMID
3,4-Dihydroxy-2-butanone-4-phosphate synthase | D-ribulose 5-phosphate(2-) => 3,4-dihydroxy-2-butanone 4-phosphate + Formate + H+ | cytosol | 4.1.99.12 | ERR2230100.contigs.RAST.CDS.2404 and ERR2230100.contigs.RAST.CDS.2404 | -
riboflavin synthase | 4-(1-D-Ribitylamino)-5-aminouracil + 3,4-dihydroxy-2-butanone 4-phosphate => 6,7-Dimethyl-8-(1-D-ribityl)lumazine + 2 H2O + phosphate | cytosol | 2.5.1.9 | ERR2230100.contigs.RAST.CDS.3295 | -
riboflavin synthase | 2 6,7-Dimethyl-8-(1-D-ribityl)lumazine => 4-(1-D-Ribitylamino)-5-aminouracil + Riboflavin | cytosol | 2.5.1.9 | ERR2230100.contigs.RAST.CDS.1729 | -
Riboflavin Kinase | ATP + Riboflavin => ADP + FMN + H+ | cytosol | 2.7.1.26 | ERR2230100.contigs.RAST.CDS.3996 and ERR2230100.contigs.RAST.CDS.3996 | -
FMN Adenylyltransferase | ATP + FMN + H+ => FAD + Diphosphate | cytosol | 2.7.7.2 | ERR2230100.contigs.RAST.CDS.3996 and ERR2230100.contigs.RAST.CDS.3996 | -
Ferroxidase | 4 Fe2+ + 4 H+ + O2 => 4 Fe3+ + 2 H2O | cytosol | 1.16.3.1 | ERR2230100.contigs.RAST.CDS.4665 | -
GTP cyclohydrolase II | GTP + 3 H2O => 2,5-Diamino-6-hydroxy-4-(5-phosphoribosylamino)-pyrimidine + Formate + 2 H+ + Diphosphate | cytosol | 3.5.4.25 | ERR2230100.contigs.RAST.CDS.2404 | -
diaminohydroxyphosphoribosylaminopyrimidine deaminase | 2,5-Diamino-6-hydroxy-4-(5-phosphoribosylamino)-pyrimidine + H2O + H+ => 5-Amino-6-(5-phosphoribosylamino)uracil + Ammonium | cytosol | 3.5.4.26 | ERR2230100.contigs.RAST.CDS.5110 and ERR2230100.contigs.RAST.CDS.5110 | -
5-amino-6-(5-phosphoribosylamino)uracil reductase | 5-Amino-6-(5-phosphoribosylamino)uracil + H+ + NADPH => 5-Amino-6-(5-phosphoribitylamino)uracil + NADP+ | cytosol | 1.1.1.193 | ERR2230100.contigs.RAST.CDS.5110 | -
pyrimidine phosphatase | 5-Amino-6-(5-phosphoribitylamino)uracil + H2O => 4-(1-D-Ribitylamino)-5-aminouracil + phosphate | cytosol | 3.1.3.- | - | -
GTP diphosphokinase | ATP + GTP => AMP + Guanosine 3-diphosphate 5-triphosphate + H+ | cytosol | 2.7.6.5 | ERR2230100.contigs.RAST.CDS.1625 or ERR2230100.contigs.RAST.CDS.737 | -
5-Nucleotidase (dTMP) | H2O + NMN => phosphate + N-Ribosylnicotinamide | cytosol | 3.1.3.35, 3.1.3.5, 3.1.3.89 | ERR2230100.contigs.RAST.CDS.5261 or ERR2230100.contigs.RAST.CDS.591 or ERR2230100.contigs.RAST.CDS.5260 | -

Subsystem: Vitamin B2 metabolism